# Polyketide sugar unit biosynthesis - Streptomyces hawaiiensis
KEGG pathway shaw00523
Organism: Streptomyces hawaiiensis (Prokaryotes > Bacteria > Actinomycetota > Streptomyces)
The steps and any description are KEGG's general ones. This genome's genes are matched to them by orthology.
Only part of this genome's gene assignments is listed here.
Class: Metabolism > Metabolism of terpenoids and polyketides

dTDP-L-Rha biosynthesis, Glc-1P => dTDP-L-Rha (module M00793, complete in this genome):
1) D-Glucose 1-phosphate => dTDP-glucose. dTTP + D-Glucose 1-phosphate <=> Diphosphate + dTDP-glucose (R02328, EC 2.7.7.24). Catalysed by glucose-1-phosphate thymidylyltransferase: CEB94_23550, CEB94_38045.
2) dTDP-glucose => dTDP-4-oxo-6-deoxy-D-glucose. dTDP-glucose <=> dTDP-4-oxo-6-deoxy-D-glucose + H2O (R06513, EC 4.2.1.46). Catalysed by dTDP-glucose 4,6-dehydratase: CEB94_02355, rfbB (CEB94_23545), rfbB (CEB94_38050).
3) dTDP-4-oxo-6-deoxy-D-glucose <=> dTDP-4-dehydro-beta-L-rhamnose (R06514, EC 5.1.3.13). Catalysed by dTDP-4-dehydrorhamnose 3,5-epimerase: rfbC (CEB94_38065).
4) dTDP-4-dehydro-beta-L-rhamnose => dTDP-L-rhamnose. dTDP-L-rhamnose + NADP+ <=> dTDP-4-dehydro-beta-L-rhamnose + NADPH + H+ (R02777, EC 1.1.1.133). Catalysed by dTDP-4-dehydrorhamnose reductase: CEB94_33600, rfbD (CEB94_38055).

Further reactions:
dTDP-3-oxo-4,6-dideoxy-D-glucose => dTDP-3-amino-3,4,6-trideoxy-D-glucose. dTDP-3-oxo-4,6-dideoxy-D-glucose + L-Glutamate <=> dTDP-3-amino-3,4,6-trideoxy-D-glucose + 2-Oxoglutarate (R06426, EC 2.6.1.106). Catalysed by dTDP-3-amino-3,4,6-trideoxy-alpha-D-glucose transaminase: CEB94_04710.
dTDP-6-deoxy-beta-L-talose <=> dTDP-L-rhamnose (R10279, EC 5.1.3.25). Catalysed by dTDP-L-rhamnose 4-epimerase: CEB94_32635.

Modules complete in this genome:
dTDP-L-Rha biosynthesis, Glc-1P => dTDP-L-Rha (M00793)
